A KEGG organism pathway
Organism: Agrobacterium sp. 33MFTa1.1 (Prokaryotes > Bacteria > Alphaproteobacteria > Agrobacterium)
Genes are placed on KEGG's reference pathway by orthology. The organism may not use every step.

Reaction sequence 1
1. L-Glutamate => L-Glutamyl 5-phosphate. ATP + L-Glutamate <=> ADP + L-Glutamyl 5-phosphate (R00239, EC 2.7.2.11). Catalysed by glutamate 5-kinase: EYD00_11990.
2. L-Glutamyl 5-phosphate => L-Glutamate 5-semialdehyde. L-Glutamate 5-semialdehyde + Orthophosphate + NADP+ <=> L-Glutamyl 5-phosphate + NADPH + H+ (R03313, EC 1.2.1.41). Catalysed by glutamate-5-semialdehyde dehydrogenase: EYD00_11985.
3. L-Glutamate 5-semialdehyde <=> (S)-1-Pyrroline-5-carboxylate. L-Glutamate 5-semialdehyde <=> (S)-1-Pyrroline-5-carboxylate + H2O (R03314). Non-enzymatic.
4. (S)-1-Pyrroline-5-carboxylate <=> L-Proline. L-Proline + NADP+ <=> (S)-1-Pyrroline-5-carboxylate + NADPH + H+ (R01251, EC 1.5.1.2). Catalysed by pyrroline-5-carboxylate reductase: EYD00_19220, EYD00_09115.

Reaction sequence 2
1. L-Arginine => L-Ornithine. L-Arginine + H2O <=> L-Ornithine + Urea (R00551, EC 3.5.3.1). Catalysed by arginase: rocF (EYD00_19335).
2. L-Ornithine => Putrescine. L-Ornithine <=> Putrescine + CO2 (R00670, EC 4.1.1.17). Catalysed by ornithine decarboxylase: EYD00_14645.

Reaction sequence 3
1. L-Proline => (S)-1-Pyrroline-5-carboxylate. L-Proline + Quinone <=> (S)-1-Pyrroline-5-carboxylate + Hydroquinone (R01253, EC 1.5.5.2). Catalysed by RHH-type transcriptional regulator, proline utilization regulon repressor / proline dehydrogenase / delta 1-pyrroline-5-carboxylate dehydrogenase: putA (EYD00_20070).
2. (S)-1-Pyrroline-5-carboxylate <=> L-Glutamate 5-semialdehyde. L-Glutamate 5-semialdehyde <=> (S)-1-Pyrroline-5-carboxylate + H2O (R03314). Non-enzymatic.
3. L-Glutamate 5-semialdehyde => L-Glutamate. L-Glutamate 5-semialdehyde + NADP+ + H2O <=> L-Glutamate + NADPH + H+ (R13148, EC 1.2.1.88). Catalysed by RHH-type transcriptional regulator, proline utilization regulon repressor / proline dehydrogenase / delta 1-pyrroline-5-carboxylate dehydrogenase: putA.

Further reactions
  Agmatine => Putrescine. Agmatine + H2O <=> Putrescine + Urea (R01157, EC 3.5.3.11). Catalysed by agmatinase: speB (EYD00_04485).
  N4-Acetylaminobutanal => 4-Acetamidobutanoate. N4-Acetylaminobutanal + NAD+ + H2O <=> 4-Acetamidobutanoate + NADH + H+ (R05050, EC 1.2.1.3). Catalysed by aldehyde dehydrogenase (NAD+): EYD00_24075, EYD00_20665, EYD00_23190.
  gamma-L-Glutamylputrescine => gamma-Glutamyl-gamma-aminobutyraldehyde. gamma-L-Glutamylputrescine + H2O + Oxygen <=> gamma-Glutamyl-gamma-aminobutyraldehyde + Ammonia + Hydrogen peroxide (R07415, EC 1.4.3.-). Catalysed by gamma-glutamylputrescine oxidase: EYD00_13205, EYD00_01230.
  (S)-1-Pyrroline-5-carboxylate <=> L-Proline. L-Proline + NAD+ <=> (S)-1-Pyrroline-5-carboxylate + NADH + H+ (R01248, EC 1.5.1.2). Catalysed by pyrroline-5-carboxylate reductase: EYD00_19220, EYD00_09115.
  4-Guanidinobutanamide => 4-Guanidinobutanoate. 4-Guanidinobutanamide + H2O <=> 4-Guanidinobutanoate + Ammonia (R03180, EC 3.5.1.4). Catalysed by amidase: EYD00_19080.
  4-Aminobutyraldehyde => 4-Aminobutanoate. 4-Aminobutyraldehyde + NADP+ + H2O <=> 4-Aminobutanoate + NADPH + H+ (R01986, EC 1.2.1.3). Catalysed by aldehyde dehydrogenase (NAD+): EYD00_24075, EYD00_20665, EYD00_23190.
  4-Aminobutyraldehyde => 4-Aminobutanoate. 4-Aminobutyraldehyde + NAD+ + H2O <=> 4-Aminobutanoate + NADH + H+ (R02549, EC 1.2.1.3). Catalysed by aldehyde dehydrogenase (NAD+): EYD00_24075, EYD00_20665, EYD00_23190.
  Putrescine => 4-Aminobutyraldehyde. Putrescine + Pyruvate <=> 4-Aminobutyraldehyde + L-Alanine (R08714, EC 2.6.1.113). Catalysed by putrescine---pyruvate transaminase: EYD00_03330, EYD00_15840.
  Carboxyspermidine => Spermidine. Carboxyspermidine <=> Spermidine + CO2 (R09081, EC 4.1.1.96). Catalysed by carboxynorspermidine decarboxylase: nspC (EYD00_20125).
  Creatinine <=> Creatine. Creatinine + H2O <=> Creatine (R01884, EC 3.5.2.10). Catalysed by creatinine amidohydrolase: EYD00_14955.
  Creatinine => N-Methylhydantoin. Creatinine + H2O <=> N-Methylhydantoin + Ammonia (R02922, EC 3.5.4.21). Catalysed by cytosine/creatinine deaminase: EYD00_20345.
  L-Glutamate 5-semialdehyde => L-Glutamate. L-Glutamate 5-semialdehyde + NAD+ + H2O <=> L-Glutamate + NADH + H+ (R00245, EC 1.2.1.88). Catalysed by RHH-type transcriptional regulator, proline utilization regulon repressor / proline dehydrogenase / delta 1-pyrroline-5-carboxylate dehydrogenase: putA.
  (S)-1-Pyrroline-5-carboxylate => L-Glutamate. (S)-1-Pyrroline-5-carboxylate + NAD+ + 2 H2O <=> L-Glutamate + NADH + H+ (R00707, EC 1.2.1.88). Catalysed by RHH-type transcriptional regulator, proline utilization regulon repressor / proline dehydrogenase / delta 1-pyrroline-5-carboxylate dehydrogenase: putA.
  L-1-Pyrroline-3-hydroxy-5-carboxylate => Hydroxyproline. Hydroxyproline + NAD+ <=> L-1-Pyrroline-3-hydroxy-5-carboxylate + NADH + H+ (R03291, EC 1.5.1.2). Catalysed by pyrroline-5-carboxylate reductase: EYD00_19220, EYD00_09115.
  L-1-Pyrroline-3-hydroxy-5-carboxylate => Hydroxyproline. Hydroxyproline + NADP+ <=> L-1-Pyrroline-3-hydroxy-5-carboxylate + NADPH + H+ (R03293, EC 1.5.1.2). Catalysed by pyrroline-5-carboxylate reductase: EYD00_19220, EYD00_09115.
  L-4-Hydroxyglutamate semialdehyde => L-erythro-4-Hydroxyglutamate. L-erythro-4-Hydroxyglutamate + NADH + H+ <=> L-4-Hydroxyglutamate semialdehyde + NAD+ + H2O (R05051, EC 1.2.1.88). Catalysed by RHH-type transcriptional regulator, proline utilization regulon repressor / proline dehydrogenase / delta 1-pyrroline-5-carboxylate dehydrogenase: putA.
  L-erythro-4-Hydroxyglutamate => (4R)-4-Hydroxy-2-oxoglutarate. L-erythro-4-Hydroxyglutamate + 2-Oxoglutarate <=> (4R)-4-Hydroxy-2-oxoglutarate + L-Glutamate (R05052, EC 2.6.1.1). Catalysed by aspartate aminotransferase: EYD00_09055.
  L-erythro-4-Hydroxyglutamate => (4R)-4-Hydroxy-2-oxoglutarate. D-Aspartate + (4R)-4-Hydroxy-2-oxoglutarate <=> Oxaloacetate + L-erythro-4-Hydroxyglutamate (R05053, EC 2.6.1.21). Catalysed by D-alanine transaminase: EYD00_10610.
  L-1-Pyrroline-3-hydroxy-5-carboxylate => L-erythro-4-Hydroxyglutamate. L-1-Pyrroline-3-hydroxy-5-carboxylate + NAD+ + 2 H2O <=> L-erythro-4-Hydroxyglutamate + NADH + H+ (R04444, EC 1.2.1.88). Catalysed by RHH-type transcriptional regulator, proline utilization regulon repressor / proline dehydrogenase / delta 1-pyrroline-5-carboxylate dehydrogenase: putA.
  L-1-Pyrroline-3-hydroxy-5-carboxylate => L-erythro-4-Hydroxyglutamate. L-1-Pyrroline-3-hydroxy-5-carboxylate + NADP+ + 2 H2O <=> L-erythro-4-Hydroxyglutamate + NADPH + H+ (R04445, EC 1.2.1.88). Catalysed by RHH-type transcriptional regulator, proline utilization regulon repressor / proline dehydrogenase / delta 1-pyrroline-5-carboxylate dehydrogenase: putA.
  L-Ornithine <=> L-Proline. L-Ornithine <=> L-Proline + Ammonia (R00671, EC 4.3.1.12). Catalysed by ornithine cyclodeaminase: EYD00_19340.
  Peptide => L-Proline. Peptide + H2O <=> L-Proline + Peptide (R00135, EC 3.4.11.5). Catalysed by proline iminopeptidase: pip (EYD00_03660).
  trans-3-Hydroxy-L-proline => 1-Pyrroline-2-carboxylate. trans-3-Hydroxy-L-proline <=> 1-Pyrroline-2-carboxylate + H2O (R04374, EC 4.2.1.77). Catalysed by trans-L-3-hydroxyproline dehydratase: EYD00_22640.
  Carboxynorspermidine => Norspermidine. Carboxynorspermidine <=> Norspermidine + CO2 (R09082, EC 4.1.1.96). Catalysed by carboxynorspermidine decarboxylase: nspC.
  cis-3-Hydroxy-L-proline => 1-Pyrroline-2-carboxylate. cis-3-Hydroxy-L-proline <=> 1-Pyrroline-2-carboxylate + H2O (R11625, EC 4.2.1.171). Catalysed by cis-L-3-hydroxyproline dehydratase: EYD00_22635.

Compounds on the reference map, across all species
Peptide; S-Adenosyl-L-methionine; Pyruvate; L-Glutamate; Glyoxylate; L-Arginine; L-Ornithine; Urea; Putrescine; L-Proline; Agmatine; Sarcosine; p-Coumaroyl-CoA; Creatine; Spermidine; 4-Aminobutanoate; Feruloyl-CoA; 5-Aminopentanoate; N-Carbamoylputrescine; L-Aspartate 4-semialdehyde; Nitric oxide; 4-Aminobutyraldehyde; Guanidinoacetate; Spermine; D-Proline; Creatinine; Homocarnosine; 1,3-Diaminopropane; 4-Guanidinobutanoate; N-Carbamoylsarcosine; 5-Amino-2-oxopentanoic acid; S-Adenosylmethioninamine; Hydroxyproline; L-Glutamate 5-semialdehyde; N-Acetyl-L-glutamate 5-semialdehyde; Nopaline; Phosphocreatine; N-Methylhydantoin; 4-Guanidinobutanal; N-Acetylputrescine; 4-Acetamidobutanoate; 4-Guanidinobutanamide; Phosphoguanidinoacetate; L-Glutamyl 5-phosphate; N2-Succinyl-L-arginine; Norspermidine; N2-Succinyl-L-ornithine; 1-Pyrroline-2-carboxylate; 5-Guanidino-2-oxopentanoate; (S)-1-Pyrroline-5-carboxylate; Octopine; L-1-Pyrroline-3-hydroxy-5-carboxylate; trans-3-Hydroxy-L-proline; N-Succinyl-L-glutamate; N-Succinyl-L-glutamate 5-semialdehyde; N(omega)-Hydroxyarginine; N4-Acetylaminobutanal; L-4-Hydroxyglutamate semialdehyde; L-Arginine phosphate; (4R)-4-Hydroxy-2-oxoglutarate; L-erythro-4-Hydroxyglutamate; Feruloylputrescine; gamma-L-Glutamylputrescine; gamma-Glutamyl-gamma-aminobutyraldehyde; 4-(L-gamma-Glutamylamino)butanoate; Carboxyspermidine; Carboxynorspermidine; p-Coumaroylputrescine; cis-3-Hydroxy-L-proline

Name of this pathway: Arginine and proline metabolism - Agrobacterium sp. 33MFTa1.1
KEGG pathway agt00330
Class: Metabolism > Amino acid metabolism

Modules complete in this genome
  Polyamine biosynthesis, arginine => ornithine => putrescine (M00134)
  Proline biosynthesis, glutamate => proline (M00015)
  Proline degradation, proline => glutamate (M00970)

Related pathways
  Citrate cycle (TCA cycle); Arginine biosynthesis; Alanine, aspartate and glutamate metabolism; Glycine, serine and threonine metabolism; Cysteine and methionine metabolism; Lysine degradation; beta-Alanine metabolism; D-Amino acid metabolism; Glutathione metabolism; Glyoxylate and dicarboxylate metabolism; Butanoate metabolism; Pantothenate and CoA biosynthesis
